# Campylobacter jejuni subsp. jejuni HPC5

Carbohydrate-active enzymes of this genome, by CAZy family (locus or protein name [GenBank protein]).
Taxonomy ID: 32022
Lineage: cellular organisms; Bacteria; Pseudomonadati; Campylobacterota; Epsilonproteobacteria; Campylobacterales; Campylobacteraceae; Campylobacter; Campylobacter jejuni
Glycoside Hydrolases (GH) in 3 proteins; GlycosylTransferases (GT) in 20 proteins; Carbohydrate Esterases (CE) in 1 proteins; Carbohydrate-Binding Modules (CBM) in 1 proteins

GH23 (1): D3Z18_06350 [AYA32310.1]
GH23+CBM50 (1): D3Z18_05430 [AYA32150.1]
GHnc (1): D3Z18_02240 [AYA31564.1]
GT2 (4): D3Z18_07875 [AYA32576.1]; D3Z18_07855 [AYA32574.1]; D3Z18_07820 [AYA32567.1]; D3Z18_07870 [AYA32575.1]
GT4 (4): D3Z18_07825 [AYA32568.1]; D3Z18_07815 [AYA32566.1]; D3Z18_09365 [AYA32854.1]; D3Z18_07805 [AYA32564.1]
GT9 (2): D3Z18_07845 (WaaC) [AYA32572.1]; D3Z18_07890 (WaaF) [AYA32577.1]
GT19 (1): D3Z18_03080 [AYA31722.1]
GT25 (1): D3Z18_07895 [AYA32578.1]
GT28 (1): D3Z18_07385 [AYA32485.1]
GT30 (1): D3Z18_05710 [AYA32197.1]
GT51 (1): D3Z18_04770 [AYA32028.1]
GT66 (1): D3Z18_07810 [AYA32565.1]
GT107+GT107 (1): D3Z18_09220 [AYA32828.1]
GT119 (2): D3Z18_08550 [AYA32705.1]; D3Z18_07380 (FtsW) [AYA32484.1]
GTnc (1): D3Z18_08700 (PseG) [AYA32732.1]
CE11 (1): D3Z18_00530 [AYA31268.1]